One subsystem of EMBL GEMs Bradyrhizobium icense LMTR 13, a genome-scale metabolic model of Bradyrhizobium icense LMTR 13: 47 reactions and 24 genes.
The model file names no subsystems; reactions are grouped by the subsystem or pathway that their identifiers have in BiGG, VMH, KEGG or MetaCyc, so a group may be only a fragment of its pathway.

1. 3-deoxy -D-manno-octulosonic -acid 8-phosphate synthase, EC 2.5.1.55
   D-Arabinose 5-phosphate + H2O + Phosphoenolpyruvate => 3-Deoxy-D-manno-octulosonate 8-phosphate + Phosphate  (cytosol)
   Genes: WP_065729200.1

2. 3-deoxy-manno-octulosonate-8-phosphatase, EC 3.1.3.45
   H2O + 3-Deoxy-D-manno-octulosonate 8-phosphate => 3-Deoxy-D-manno-2-octulosonate + Phosphate  (cytosol)

3. 3-deoxy-manno-octulosonate cytidylyltransferase, EC 2.7.7.38
   CTP + 3-Deoxy-D-manno-2-octulosonate => CMP-3-deoxy-D-manno-octulosonate + Diphosphate  (cytosol)
   Genes: WP_065731769.1

4. 3-deoxy-D-manno-octulosonic acid transferase, EC 2.4.99.12
   CMP-3-deoxy-D-manno-octulosonate + 2,3,2'3'-Tetrakis(beta-hydroxymyristoyl)-D-glucosaminyl-1,6-beta-D-glucosamine 1,4'-bisphosphate => CMP + H+ + KDO-lipid IV(A)  (cytosol)
   Genes: WP_065731452.1

5. 3-deoxy-D-manno-octulosonic acid transferase, EC 2.4.99.13
   CMP-3-deoxy-D-manno-octulosonate + KDO-lipid IV(A) => CMP + H+ + KDO(2)-lipid IV(A)  (cytosol)
   Genes: WP_065731452.1

6. Endotoxin Synthesis (lauroyl transferase), EC 2.3.1.241
   Dodecanoyl-ACP (n-C12:0ACP) + KDO(2)-lipid IV(A) => Acyl carrier protein + KDO(2)-lipid IV(A) with laurate  (cytosol)
   Genes: WP_065728549.1

7. UDP-N-acetylglucosamine acyltransferase, EC 2.3.1.129
   (R)-3-Hydroxytetradecanoyl-[acyl-carrier protein] + UDP-N-acetyl-D-glucosamine <=> Acyl carrier protein + UDP-3-O-(3-hydroxytetradecanoyl)-N-acetylglucosamine  (cytosol)
   Genes: WP_065729169.1 or (WP_008969609.1 and WP_065729169.1)

8. UDP-2-N-acetylglucose-2,3-diamine acyltransferase
   (R)-3-Hydroxytetradecanoyl-[acyl-carrier protein] + UDP-2-N-acetylglucose-2,3-diamine <=> Acyl carrier protein + H+ + UDP-3-N-(3-hydroxytetradecanoyl)-2-N-acetylglucosediamine  (cytosol)
   Genes: WP_065729169.1

9. UDP-3-N-2-N-acetylglucosediamine deacetylase
   H2O + UDP-3-N-(3-hydroxytetradecanoyl)-2-N-acetylglucosediamine => Acetate + UDP-3-N-(3-hydroxytetradecanoyl)-glucose-2,3-diamine  (cytosol)

10. UDP-3-N-(3-hydroxymyristoyl)glucosediamine 2-N-acyltransferase
   (R)-3-Hydroxytetradecanoyl-[acyl-carrier protein] + UDP-3-N-(3-hydroxytetradecanoyl)-glucose-2,3-diamine => Acyl carrier protein + H+ + UDP-2,3-bis(3-hydroxytetradecanoyl)glucosediamine  (cytosol)
   Genes: WP_065729167.1

11. Lipid A disaccaride synthase (glucosediaminyl)
   2,3-Bis(3-hydroxytetradecanoyl)-beta-D-glucosediamine 1-phosphate + UDP-2,3-bis(3-hydroxytetradecanoyl)glucosediamine => H+ + UDP + Lipid A Disaccharide (glucosediaminyl)  (cytosol)
   Genes: WP_065732805.1

12. Tetraacyldisaccharide 4'kinase (glucosediaminyl)
   ATP + Lipid A Disaccharide (glucosediaminyl) => ADP + H+ + 2,3,2'3'-Tetrakis(beta-hydroxymyristoyl)-D-glucosaminyl-1,6-beta-D-glucosediaminyl 1,4'-bisphosphate  (cytosol)
   Genes: WP_065731451.1

13. 3-deoxy-D-manno-octulosonic acid transferase (glucosediaminyl)
   CMP-3-deoxy-D-manno-octulosonate + 2,3,2'3'-Tetrakis(beta-hydroxymyristoyl)-D-glucosaminyl-1,6-beta-D-glucosediaminyl 1,4'-bisphosphate => CMP + H+ + KDO-lipid IV(A) (glucosediaminyl)  (cytosol)

14. 3-deoxy-D-manno-octulosonic acid transferase (glucosediaminyl)
   CMP-3-deoxy-D-manno-octulosonate + KDO-lipid IV(A) (glucosediaminyl) => CMP + H+ + KDO(2)-lipid IV(A) (glucosediaminyl)  (cytosol)

15. Endotoxin Synthesis (lauroyl transferase) (glucosediaminyl)
   Dodecanoyl-ACP (n-C12:0ACP) + KDO(2)-lipid IV(A) (glucosediaminyl) => Acyl carrier protein + KDO(2)-lipid IV(A) with laurate (glucosediaminyl)  (cytosol)
   Genes: WP_065728549.1

16. Endotoxin Synthesis (myristoyl transferase) (glucosediaminyl)
   Myristoyl-ACP (n-C14:0ACP) + KDO(2)-lipid IV(A) with laurate (glucosediaminyl) => Acyl carrier protein + KDO(2)-lipid (A) (glucosediaminyl)  (cytosol)

17. Heptosyltransferase I (LPS core synthesis) (glucosediaminyl)
   ADP-L-glycero-D-manno-heptose + KDO(2)-lipid (A) (glucosediaminyl) => ADP + H+ + Heptosyl-kdo2-lipidA (glucosediaminyl)  (cytosol)

18. Heptosyltransferase II (LPS core synthesis) (glucosediaminyl)
   ADP-L-glycero-D-manno-heptose + Heptosyl-kdo2-lipidA (glucosediaminyl) => ADP + H+ + Heptosyl-heptosyl-kdo2-lipidA (glucosediaminyl)  (cytosol)

19. Glucosyltransferase (LPS core synthesis) (glucosediamine) (glucosyl-(1->4Hep1)-heptosyl-(1->3)-heptosyl-(1->5)-kdo2-lipidA)
   UDPglucose + Heptosyl-heptosyl-kdo2-lipidA (glucosediaminyl) => H+ + UDP + Glucosyl-heptosyl-heptosyl-kdo2-lipidA (glucosediamine)  (cytosol)

20. Heptosyltransferase (LPS core synthesis) (glucosediamine) (heptosyl-(1->3Hep2)-glucosyl-(1->4Hep1)-heptosyl-(1->3)-heptosyl-(1->5)-kdo2-lipidA)
   ADP-L-glycero-D-manno-heptose + Glucosyl-heptosyl-heptosyl-kdo2-lipidA (glucosediamine) => ADP + H+ + Heptosyl-glucosyl-heptosyl-heptosyl-kdo2-lipidA (glucosediamine)  (cytosol)

21. Geobacter metallireucens modelified lipid A transport via ABC system (periplasm)
   ATP [cytosol] + H2O [cytosol] + Heptosyl-glucosyl-heptosyl-heptosyl-kdo2-lipidA (glucosediamine) [cytosol] => ADP [cytosol] + H+ [cytosol] + Phosphate [cytosol] + Heptosyl-glucosyl-heptosyl-heptosyl-kdo2-lipidA (glucosediamine) [periplasm]
   Genes: WP_065730635.1

22. 4-amino-4-deoxy-L-arabinotransferase (LPS lipid A modification, periplasmic face of membrane))
   Undecaprenyl phosphate-4-amino-4-deoxy-L-arabinose + Heptosyl-glucosyl-heptosyl-heptosyl-kdo2-lipidA (glucosediamine) => Undecaprenyl phosphate + 4-Amino-4-deoxy-L-arabinose modified core oligosaccharide lipid A (G. metallireducens, variant 2)  (periplasm)
   Genes: WP_065729448.1

23. G. metallireducens core lipid A transport via ABC system (periplasm to extracellular)
   ATP [cytosol] + H2O [cytosol] + 4-Amino-4-deoxy-L-arabinose modified core oligosaccharide lipid A (G. metallireducens, variant 2) [periplasm] => ADP [cytosol] + H+ [cytosol] + Phosphate [cytosol] + 4-Amino-4-deoxy-L-arabinose modified core oligosaccharide lipid A (G. metallireducens, variant 2) [extracellular space]

24. Undecaprenyl phosphate transport (cytoplasm to periplasm)
   Undecaprenyl phosphate [periplasm] => Undecaprenyl phosphate [cytosol]

25. Undecaprenyl phosphate-L-Ara4FN transferase
   Undecaprenyl phosphate + Uridine 5''-diphospho-{beta}-4-deoxy-4-formamido-L-arabinose => Undecaprenyl phosphate-4-amino-4-formyl-L-arabinose + UDP  (cytosol)
   Genes: WP_065727836.1 or WP_065731462.1

26. Undecaprenyl phosphate-L-Ara4FN formylase
   H2O + Undecaprenyl phosphate-4-amino-4-formyl-L-arabinose => Formate + Undecaprenyl phosphate-4-amino-4-deoxy-L-arabinose  (cytosol)

27. Transport (cytoplasm to periplasm)
   Undecaprenyl phosphate-4-amino-4-deoxy-L-arabinose [cytosol] => Undecaprenyl phosphate-4-amino-4-deoxy-L-arabinose [periplasm]

28. UDP-N-2,N-3-di-(3-hydroxyacyl)glucosediamine pyrophosphatase
   H2O + UDP-2,3-bis(3-hydroxytetradecanoyl)glucosediamine => 2 H+ + UMP + 2,3-Bis(3-hydroxytetradecanoyl)-beta-D-glucosediamine 1-phosphate  (cytosol)
   Genes: WP_065730616.1

29. UDP-3-O-acetylglucosamine deacetylase, EC 3.5.1.108
   H2O + UDP-3-O-(3-hydroxytetradecanoyl)-N-acetylglucosamine => Acetate + UDP-3-O-(3-hydroxytetradecanoyl)-D-glucosamine  (cytosol)
   Genes: WP_065731159.1

30. UDP-3-O-(3-hydroxymyristoyl)glucosamine acyltransferase, EC 2.3.1.191
   (R)-3-Hydroxytetradecanoyl-[acyl-carrier protein] + UDP-3-O-(3-hydroxytetradecanoyl)-D-glucosamine => Acyl carrier protein + H+ + UDP-2,3-bis(3-hydroxytetradecanoyl)glucosamine  (cytosol)
   Genes: WP_065729167.1

31. Lipid A disaccaride synthase, EC 2.4.1.182
   2,3-Bis(3-hydroxytetradecanoyl)-beta-D-glucosaminyl 1-phosphate + UDP-2,3-bis(3-hydroxytetradecanoyl)glucosamine => H+ + Lipid A Disaccharide + UDP  (cytosol)
   Genes: WP_065732805.1

32. Tetraacyldisaccharide 4'kinase, EC 2.7.1.130
   ATP + Lipid A Disaccharide => ADP + H+ + 2,3,2'3'-Tetrakis(beta-hydroxymyristoyl)-D-glucosaminyl-1,6-beta-D-glucosamine 1,4'-bisphosphate  (cytosol)
   Genes: WP_065731451.1

33. UDP-sugar hydrolase, EC 3.6.1.54
   H2O + UDP-2,3-bis(3-hydroxytetradecanoyl)glucosamine => 2 H+ + 2,3-Bis(3-hydroxytetradecanoyl)-beta-D-glucosaminyl 1-phosphate + UMP  (cytosol)
   Genes: WP_065730616.1

34. Endotoxin Synthesis (myristoyl transferase), EC 2.3.1.243
   KDO(2)-lipid IV(A) with laurate + Myristoyl-ACP (n-C14:0ACP) => Acyl carrier protein + KDO(2)-lipid (A)  (cytosol)

35. Lipid A transport via ABC system (periplasm)
   ATP [cytosol] + H2O [cytosol] + KDO(2)-lipid (A) [cytosol] => ADP [cytosol] + H+ [cytosol] + Phosphate [cytosol] + KDO(2)-lipid (A) [periplasm]
   Genes: WP_065730635.1 or WP_065732403.1

36. Phosphoethanolamine transferase (c-C16:1)
   KDO(2)-lipid (A) + Phosphatidylethanolamine (dihexadec-9enoyl, n-C16:1) => 1,2-Diacyl-sn-glycerol (dihexadec-9-enoyl, n-C16:1) + Phosphoethanolamine KDO(2)-lipid (A)  (periplasm)

37. Phosphoethanolamine lipid A transport via vector (periplasm to extracellular)
   Phosphoethanolamine KDO(2)-lipid (A) [periplasm] => Phosphoethanolamine KDO(2)-lipid (A) [extracellular space]

38. Sedoheptulose 7-phosphate isomerase, EC 5.3.1.28
   Sedoheptulose 7-phosphate => D-Glycero-D-manno-heptose 7-phosphate  (cytosol)

39. D-glycero-D-manno-heptose 7-phosphate kinase
   ATP + D-Glycero-D-manno-heptose 7-phosphate => ADP + D-Glycero-D-manno-heptose 1,7-bisphosphate + H+  (cytosol)
   Genes: WP_065730630.1

40. D-glycero-D-manno-heptose 1,7-bisphosphate phosphatase
   D-Glycero-D-manno-heptose 1,7-bisphosphate + H2O => D-Glycero-D-manno-heptose 1-phosphate + Phosphate  (cytosol)
   Genes: WP_065727862.1

41. D-glycero-D-manno-hepose 1-phosphate adenyltransferase, EC 2.7.7.70
   ATP + D-Glycero-D-manno-heptose 1-phosphate + H+ => ADP-D-glycero-D-manno-heptose + Diphosphate  (cytosol)
   Genes: WP_065730630.1

42. ADP-D-glycero-D-manno-heptose epimerase, EC 5.1.3.20
   ADP-D-glycero-D-manno-heptose => ADP-L-glycero-D-manno-heptose  (cytosol)
   Genes: WP_065730631.1

43. UDP-N-acetylglucosamine 3-dehydrogenase, NAD-dependent
   NAD+ + UDP-N-acetyl-D-glucosamine <=> H+ + NADH + UDP-2-acetamido-2-deoxy-alpha-D-ribo-hexopyranos-3-ulose  (cytosol)
   Genes: WP_065730623.1

44. UDP-2-acetamido-2-deoxy-alpha-D-ribo-hexopyranos-3-ulose 3-aminotransferase
   L-Glutamate + UDP-2-acetamido-2-deoxy-alpha-D-ribo-hexopyranos-3-ulose <=> 2-Oxoglutarate + UDP-2-N-acetylglucose-2,3-diamine  (cytosol)
   Genes: WP_065727852.1

45. UDP-4''-ketopentose:UDP-4-amino-4-deoxy-L-arabinose aminotransferase, EC 2.6.1.87
   L-Glutamate + UDP-4-keto-pyranose <=> 2-Oxoglutarate + Uridine 5''-diphospho-{beta}-4-deoxy-4-amino-L-arabinose  (cytosol)
   Genes: WP_065730362.1 or WP_065732537.1

46. UDP-L-Ara4N formyltransferase, EC 2.1.2.13
   10-Formyltetrahydrofolate + Uridine 5''-diphospho-{beta}-4-deoxy-4-amino-L-arabinose => H+ + 5,6,7,8-Tetrahydrofolate + Uridine 5''-diphospho-{beta}-4-deoxy-4-formamido-L-arabinose  (cytosol)
   Genes: WP_065729281.1

47. UDP-glucuronate C-4'' decarboxylase, EC 1.1.1.305
   NAD+ + UDP-D-glucuronate => CO2 + NADH + UDP-4-keto-pyranose  (cytosol)
   Genes: WP_065729281.1

Subsystem: Lipopolysaccharide Biosynthesis / Recycling